L-citrulline degradation

Organism: Aquilegia coerulea
Source: AcoeruleaCyc enzyme list, placed on PMN pathways by enzyme name (computationally predicted pathway/genome database)

Identifier: CITRULLINE-DEG-PWY
Pathway class: Other Amino Acid Degradation
Evidence in the reference record: computational

Summary (from the reference record of this pathway):
General background: The citrulline degradation pathway is widely distributed among prokaryotic organisms but occurs also in eukaryotic organisms, often associated with the degradation of arginine into citrulline (e.g. arginine degradation VI (arginase 2 pathway)). About the pathway: The enzymes of this pathway, as well as arginine deiminase, have also been found in Arabidopsis thaliana, and it was shown that Arabidopsis chloroplasts can metabolize arginine and citrulline all the way to CO2. However, since Arabidopsis rarely encounters exogenous citrulline, it is thought that in this organism the pathway may serve as a means for extracting nitrogen from endogenous sources [PMID 8278506]. Organisms that employ this pathway use the enzyme ornithine carbamoyltransferase to convert L-citrulline to L-ornithine and carbamoyl-phosphate. The latter is then broken into ammonia and CO2 in an ATP-forming reaction, catalyzed by the enzyme carbamate kinase. The ornithine carbamoyltransferase (OTC) has been identified from a T-DNA-tagged mutant of Arabidopsis and has been shown to be encoded by a gene that overlaps with another, unrelated gene (AUL1), one of the rare cases of gene convergence observed in Arabidopsis [PMID 10561504]. Ornithine carbamoyltransferase has also been cloned from other plant sources such as Pisum sativum [PMID 8914525] and Canavalia lineata [PMID 10987149] [PMID 11575720].

Reaction steps:
1. H+ + L-citrulline + phosphate <=> L-ornithine + carbamoyl phosphate (EC 2.1.3.3; ORNCARBAMTRANSFER-RXN)
   enzyme: ornithine carbamoyltransferase, encoded by Aqcoe5G232000
2. carbamoyl phosphate + ADP <=> carbamate + ATP (EC 2.7.2; RXN-14196)
   enzyme: carbamate kinase, encoded by Aqcoe5G246200, Aqcoe7G106200, Aqcoe7G107100, Aqcoe1G076500
3. carbamate + 2 H+ => CO2 + ammonium (EC 4.2.1.104; RXN0-5222; spontaneous)

Genes (5): Aqcoe5G232000, Aqcoe5G246200, Aqcoe7G106200, Aqcoe7G107100, Aqcoe1G076500
